Pathway: Bacterial secretion system - Cellulosilyticum lentocellum
KEGG pathway cle03070
Organism: Cellulosilyticum lentocellum (Prokaryotes > Bacteria > Clostridia > Cellulosilyticum)
The steps and any description are KEGG's general ones. This genome's genes are matched to them by orthology.
Class: Environmental Information Processing > Membrane transport

Genes:
* Clole_2562: protein-export membrane protein SecD [K03072]
* Clole_3479: protein-export membrane protein SecD [K12257]
* Clole_2561: protein-export membrane protein SecF [K03074]
* Clole_3566: preprotein translocase, SecE subunit [K03073]
* Clole_2827: preprotein translocase, SecG subunit [K03075]
* Clole_3526: preprotein translocase, SecY subunit [K03076]
* Clole_2899: preprotein translocase, YajC subunit [K03210]
* Clole_4270: membrane protein insertase, YidC/Oxa1 family [K03217]
* Clole_3409: Protein translocase subunit secA [K03070; EC 7.4.2.8]
* Clole_2308: signal recognition particle-docking protein FtsY [K03110]
* Clole_2306: signal recognition particle protein [K03106; EC 3.6.5.4]
* Clole_4032: hypothetical protein [K11904]
